CAPN6
Organism: Homo sapiens
Evidence: text mining, prediction, high-throughput screens or automatic expansion of pathway diagrams; not curated as such by hand
Identifier: Q9Y6Q1
Protein name: Calpain-6

Text-mined or predicted regulation:
FOSB+JUN complex induces transcription of CAPN6 [ExTRI; PMID 21255642]
FOSB+JUNB complex induces transcription of CAPN6 [ExTRI; PMID 21255642]
FOSB+JUND complex induces transcription of CAPN6 [ExTRI; PMID 21255642]
FOSL1+JUN complex induces transcription of CAPN6 [ExTRI; PMID 21255642]
FOSL1+JUNB complex induces transcription of CAPN6 [ExTRI; PMID 21255642]
FOSL1+JUND complex induces transcription of CAPN6 [ExTRI; PMID 21255642]
FOSL2+JUN complex induces transcription of CAPN6 [ExTRI; PMID 21255642]
FOSL2+JUNB complex induces transcription of CAPN6 [ExTRI; PMID 21255642]
FOSL2+JUND complex induces transcription of CAPN6 [ExTRI; PMID 21255642]
FOS+JUN complex induces transcription of CAPN6 [ExTRI; PMID 21255642]
FOS+JUNB complex induces transcription of CAPN6 [ExTRI; PMID 21255642]
FOS+JUND complex induces transcription of CAPN6 [ExTRI; PMID 21255642]
JUN complex induces transcription of CAPN6 [ExTRI; PMID 21255642]
JUNB complex induces transcription of CAPN6 [ExTRI; PMID 21255642]
JUNB+JUND complex induces transcription of CAPN6 [ExTRI; PMID 21255642]
JUND complex induces transcription of CAPN6 [ExTRI; PMID 21255642]
JUN+JUNB complex induces transcription of CAPN6 [ExTRI; PMID 21255642]
JUN+JUND complex induces transcription of CAPN6 [ExTRI; PMID 21255642]
Transcription factors without a cited paper, each regulates transcription of CAPN6: CTCF [PAZAR, DoRothEA confidence D]